Cell cycle organisation > DNA replication > elongation > DNA polymerase alpha complex > replication fork tethering component POLA2
Cardamine hirsuta, MapMan bin assignment (PLAZA 5.0)

Identifier: 13.2.3.1.2
Parent bin: Cell cycle organisation > DNA replication > elongation > DNA polymerase alpha complex

Genes assigned to this bin (2):
- CARHR060210
- CARHR058070
